Organism: Desulfurobacterium indicum. Proteins placed by automatic annotation (unreviewed entries).

Sub-pathway: UDP-N-acetyl-alpha-D-glucosamine from N-acetyl-alpha-D-glucosamine 1-phosphate
Step 1 of 1: UDP-N-acetylglucosamine diphosphorylase (EC 2.7.7.23); glucosamine-1-phosphate N-acetyltransferase (EC 2.3.1.157). Genes: glmU (BLW93_08100, A0A1R1MJG8)
  N-acetyl-alpha-D-glucosamine 1-phosphate + UTP + H(+) = UDP-N-acetyl-alpha-D-glucosamine + diphosphate [RHEA:13509]
  alpha-D-glucosamine 1-phosphate + acetyl-CoA = N-acetyl-alpha-D-glucosamine 1-phosphate + CoA + H(+) [RHEA:13725]

Pathway: UDP-N-acetyl-alpha-D-glucosamine biosynthesis (nucleotide-sugar biosynthesis) in Desulfurobacterium indicum.
